# Degradation of flavonoids - Vallitalea pronyensis
KEGG pathway vpy00946
Organism: Vallitalea pronyensis (Prokaryotes > Bacteria > Clostridia > Vallitalea)
Genes are placed on KEGG's reference pathway by orthology. The organism may not use every step.
Class: Metabolism > Biosynthesis of other secondary metabolites

Flavonoids are polyphenolic compounds with the C6-C3-C6 skeleton structure. Natural flavonoids, including their O-glycoside and C-glycoside forms, are synthesized as plant secondary metabolites and thus ubiquitously found in foods of plant origin. Because of the potential health benefits of dietary flavonoids, there has been much interest in characterizing the involvement of gut microbiome and identifying key metabolites and their interactions. For example, equol metabolized from soy products is known to have estrogenic activity.

Reactions:
* Daidzin => Daidzein. Daidzin + H2O <=> Daidzein + beta-D-Glucose (R13051, EC 3.2.1.21). Catalysed by beta-glucosidase: HZI73_04645, HZI73_05475, HZI73_07070, HZI73_07125, HZI73_07360, HZI73_15080, HZI73_16335, bglX (HZI73_19130), HZI73_21590.
* Genistin => Genistein. Genistin + H2O <=> Genistein + beta-D-Glucose (R13052, EC 3.2.1.21). Catalysed by beta-glucosidase: HZI73_04645, HZI73_05475, HZI73_07070, HZI73_07125, HZI73_07360, HZI73_15080, HZI73_16335, bglX, HZI73_21590.
* Rutin => Isoquercitrin. Rutin + H2O <=> Isoquercitrin + beta-L-Rhamnose (R13063, EC 3.2.1.40). Catalysed by alpha-L-rhamnosidase: HZI73_01415.
* Isoquercitrin => Quercetin. Isoquercitrin + H2O <=> Quercetin + beta-D-Glucose (R13065, EC 3.2.1.21). Catalysed by beta-glucosidase: HZI73_04645, HZI73_05475, HZI73_07070, HZI73_07125, HZI73_07360, HZI73_15080, HZI73_16335, bglX, HZI73_21590.
* Naringin => Naringenin 7-O-beta-D-glucoside. Naringin + H2O <=> Naringenin 7-O-beta-D-glucoside + beta-L-Rhamnose (R13064, EC 3.2.1.40). Catalysed by alpha-L-rhamnosidase: HZI73_01415.
* Naringenin 7-O-beta-D-glucoside => Naringenin. Naringenin 7-O-beta-D-glucoside + H2O <=> Naringenin + beta-D-Glucose (R13081, EC 3.2.1.21). Catalysed by beta-glucosidase: HZI73_04645, HZI73_05475, HZI73_07070, HZI73_07125, HZI73_07360, HZI73_15080, HZI73_16335, bglX, HZI73_21590.
